Organism: Caloramator australicus RC3. Proteins placed by automatic annotation (unreviewed entries).

Sub-pathway: protein N(6)-(lipoyl)lysine from lipoate
Step 1 of 2: lipoate--protein ligase (EC 6.3.1.20). Genes: CAAU_2168 (I7J638)
  L-lysyl-[lipoyl-carrier protein] + (R)-lipoate + ATP = N(6)-[(R)-lipoyl]-L-lysyl-[lipoyl-carrier protein] + AMP + diphosphate + H(+) [RHEA:49288]

Pathway: protein lipoylation via exogenous pathway (protein modification) in Caloramator australicus RC3.
